EMBL GEMs Aureimonas altamirensis DSM 21988: Glycolysis / Gluconeogenesis
Organism: Aureimonas altamirensis DSM 21988
21 reactions and 31 genes.
The model file names no subsystems; reactions are grouped by the subsystem or pathway that their identifiers have in BiGG, VMH, KEGG or MetaCyc, so a group may be only a fragment of its pathway.

reaction | equation | compartment | EC | gene rule | PMID
ALCD2y: Alcohol dehydrogenase (ethanol, NADP) | Ethanol + NADP+ <-> Acetaldehyde + H+ + NADPH | cytosol | 1.1.1.1, 1.1.1.184, 1.1.1.2 | WP_060602979.1 or WP_060603802.1 or WP_060605575.1 | -
ENO: Enolase | D-Glycerate 2-phosphate <-> H2O + Phosphoenolpyruvate | cytosol | 4.2.1.11 | WP_060602146.1 | -
PYK: Pyruvate kinase | ADP + H+ + Phosphoenolpyruvate -> ATP + Pyruvate | cytosol | 2.7.1.40 | WP_060601680.1 or WP_060603130.1 | -
FBA: Fructose-bisphosphate aldolase | D-Fructose 1,6-bisphosphate <-> Dihydroxyacetone phosphate + Glyceraldehyde 3-phosphate | cytosol | 4.1.2.13 | WP_060602302.1 or WP_060603505.1 or WP_060603593.1 | -
TPI: Triose-phosphate isomerase | Dihydroxyacetone phosphate <-> Glyceraldehyde 3-phosphate | cytosol | 5.3.1.1 | WP_060600183.1 or WP_060602131.1 or WP_060602305.1 | -
F6PA: Fructose 6-phosphate aldolase | D-Fructose 6-phosphate <-> Dihydroxyacetone + Glyceraldehyde 3-phosphate | cytosol | 4.1.2 | - | -
GAPD: Glyceraldehyde-3-phosphate dehydrogenase | Glyceraldehyde 3-phosphate + NAD+ + Phosphate <-> 3-Phospho-D-glyceroyl phosphate + H+ + NADH | cytosol | 1.2.1.59 | WP_060600187.1 | -
GAPDi_nadp: Glyceraldehyde-3-phosphate dehydrogenase (NAD(P)+) (phosphorylating) | 3-Phospho-D-glyceroyl phosphate + H+ + NADPH -> Glyceraldehyde 3-phosphate + NADP+ + Phosphate | cytosol | 1.2.1.59 | WP_060600187.1 | -
PGK: Phosphoglycerate kinase | 3-Phospho-D-glycerate + ATP <-> 3-Phospho-D-glyceroyl phosphate + ADP | cytosol | 2.7.2.3 | WP_060600183.1 | -
FBP: Fructose-bisphosphatase | D-Fructose 1,6-bisphosphate + H2O -> D-Fructose 6-phosphate + Phosphate | cytosol | 3.1.3.11 | WP_060600974.1 or WP_060603720.1 or WP_060606877.1 | -
PGI: Glucose-6-phosphate isomerase | D-Glucose 6-phosphate <-> D-Fructose 6-phosphate | cytosol | 5.3.1.9 | WP_082646831.1 | -
GCCc: Glycine-cleavage complex | NAD+ + Dihydrolipolprotein -> H+ + NADH + Lipoylprotein | cytosol | 1.8.1.4 | WP_060610632.1 | -
HEX1: Hexokinase (D-glucose:ATP) | ATP + D-Glucose -> ADP + D-Glucose 6-phosphate + H+ | cytosol | 2.7.1.2 | WP_060608665.1 or WP_082647020.1 | -
PEPCK_re: PEPCK re | GTP + Oxaloacetate -> CO2 + GDP + Phosphoenolpyruvate | cytosol | 4.1.1.32 | WP_060605390.1 | -
PGM: Phosphoglycerate mutase | D-Glycerate 2-phosphate <-> 3-Phospho-D-glycerate | cytosol | 5.4.2.12 | WP_060608658.1 or WP_073469405.1 or WP_082646810.1 or WP_082646910.1 | -
GLBRAN2: 1,4-alpha-glucan branching enzyme (glycogen -> bglycogen) | Glycogen -> Branching glycogen | cytosol | 2.4.1.18 | WP_060604489.1 | -
GLCP2: Glycogen phosphorylase | Branching glycogen + Phosphate -> D-Glucose 1-phosphate | cytosol | 2.4.1.1 | WP_060603968.1 | -
GLGC: Glucose-1-phosphate adenylyltransferase | ATP + D-Glucose 1-phosphate + H+ -> ADPglucose + Diphosphate | cytosol | 2.7.7.27 | WP_060603212.1 or WP_060603768.1 | -
GLCS1: Glycogen synthase (ADPGlc) | ADPglucose -> ADP + Glycogen + H+ | cytosol | 2.4.1.21 | WP_060603971.1 | -
GLCP: Glycogen phosphorylase | Glycogen + Phosphate -> D-Glucose 1-phosphate | cytosol | - | WP_060603968.1 | -
GLDBRAN2: Glycogen debranching enzyme (bglycogen -> glycogen) | Branching glycogen -> Glycogen | cytosol | 2.4.1.18 | WP_082646827.1 | -

Genes: WP_060602979.1, WP_060603802.1, WP_060605575.1, WP_060602146.1, WP_060602302.1, WP_060603505.1, WP_060603593.1, WP_060600974.1, WP_060603720.1, WP_060606877.1, WP_060600187.1, WP_060610632.1, WP_060604489.1, WP_060603968.1, WP_060603971.1, WP_082646827.1, WP_060603212.1, WP_060603768.1, WP_060608665.1, WP_082647020.1, WP_060605390.1, WP_082646831.1, WP_060600183.1, WP_060608658.1, WP_073469405.1, WP_082646810.1, WP_082646910.1, WP_060601680.1, WP_060603130.1, WP_060602131.1, WP_060602305.1